Pentose and glucuronate interconversion in Maritalea myrionectae

Class: Carbohydrate metabolism. Proteins placed by automatic annotation (unreviewed entries).

Member: glucuronate isomerase (EC 5.3.1.12). Genes: uxaC (MXMO3_03722, A0A2R4MJT1)
  D-glucuronate = D-fructuronate [RHEA:13049]
  aldehydo-D-galacturonate = keto-D-tagaturonate [RHEA:27702]
Member: mannonate dehydratase (EC 4.2.1.8). Genes: uxuA (MXMO3_03730, A0A2R4MJS1)
  D-mannonate = 2-dehydro-3-deoxy-D-gluconate + H2O [RHEA:20097]
